Organism: Ancylostoma ceylanicum. Proteins placed by automatic annotation (unreviewed entries).

Member: protein xylosyltransferase (EC 2.4.2.26). Genes: Acey_s0240.g3345 (Y032_0240g3345, A0A016SDT7), ANCCEY_10906 (A0A0D6LDJ8)
  L-seryl-[protein] + UDP-alpha-D-xylose = 3-O-(beta-D-xylosyl)-L-seryl-[protein] + UDP + H(+) [RHEA:50192]
Other members. Genes: Acey_s0172.g378 (Y032_0172g378, A0A016SV64), ANCCEY_03911 (A0A0D6M0K7)

Pathway: heparan sulfate biosynthesis (glycan metabolism) in Ancylostoma ceylanicum.
